Pathway: Glyoxylate and dicarboxylate metabolism - Mesorhizobium australicum
KEGG pathway mam00630
Organism: Mesorhizobium australicum (Prokaryotes > Bacteria > Alphaproteobacteria > Mesorhizobium)
Projected from a reference pathway through KEGG orthologs, so not all of it need apply to this organism.
Class: Metabolism > Carbohydrate metabolism

## Glyoxylate cycle (module M00012, complete in this genome)
1) Acetyl-CoA + Oxaloacetate <=> Citrate. Citrate + CoA <=> Acetyl-CoA + H2O + Oxaloacetate (R00351, EC 2.3.3.1). Catalysed by citrate synthase: Mesau_01369, Mesau_04033.
2) Citrate <=> cis-Aconitate. Citrate <=> cis-Aconitate + H2O (R01325, EC 4.2.1.3). Catalysed by aconitate hydratase: Mesau_00972.
3) cis-Aconitate <=> Isocitrate. Isocitrate <=> cis-Aconitate + H2O (R01900, EC 4.2.1.3). Catalysed by aconitate hydratase: Mesau_00972.
4) Isocitrate => Glyoxylate. Isocitrate <=> Succinate + Glyoxylate (R00479, EC 4.1.3.1). Catalysed by isocitrate/methylisocitrate lyase: Mesau_02442.
5) Acetyl-CoA + Glyoxylate => (S)-Malate. (S)-Malate + CoA <=> Acetyl-CoA + H2O + Glyoxylate (R00472, EC 2.3.3.9). Catalysed by malate synthase: Mesau_00737. Alternatively: L-Malyl-CoA <=> Acetyl-CoA + Glyoxylate (R00473, EC 4.1.3.24). Catalysed by malyl-CoA/(S)-citramalyl-CoA lyase: Mesau_03584. Then: L-Malyl-CoA + H2O <=> (S)-Malate + CoA (R10612). No gene is listed for this reaction.
6) (S)-Malate <=> Oxaloacetate. (S)-Malate + NAD+ <=> Oxaloacetate + NADH + H+ (R00342, EC 1.1.1.37). Catalysed by malate dehydrogenase: Mesau_01058.

## Propanoyl-CoA metabolism, propanoyl-CoA => succinyl-CoA (module M00741, complete in this genome)
1) Propanoyl-CoA => (S)-Methylmalonyl-CoA. ATP + Propanoyl-CoA + HCO3- <=> ADP + Orthophosphate + (S)-Methylmalonyl-CoA (R01859, EC 6.4.1.3). Catalysed by propionyl-CoA carboxylase alpha subunit: Mesau_03845; propionyl-CoA carboxylase beta subunit: Mesau_04205.
2) (S)-Methylmalonyl-CoA => (R)-Methylmalonyl-CoA. (R)-Methylmalonyl-CoA <=> (S)-Methylmalonyl-CoA (R02765, EC 5.1.99.1). Catalysed by methylmalonyl-CoA/ethylmalonyl-CoA epimerase: Mesau_03573.
3) (R)-Methylmalonyl-CoA <=> Succinyl-CoA (R00833, EC 5.4.99.2). Catalysed by methylmalonyl-CoA mutase: Mesau_04971, Mesau_04972.

## Photorespiration (module M00532, partly present)
1) D-Ribulose 1,5-bisphosphate => 2-Phosphoglycolate + 3-Phospho-D-glycerate. Reaction R03140. No gene is listed for this step.
2) 2-Phosphoglycolate => Glycolate. 2-Phosphoglycolate + H2O <=> Glycolate + Orthophosphate (R01334, EC 3.1.3.18). Catalysed by phosphoglycolate phosphatase: Mesau_00122, Mesau_04115.
3) Glycolate + Oxygen <=> Glyoxylate + Hydrogen peroxide (R00475, EC 1.1.3.15). Catalysed by glycolate dehydrogenase FAD-linked subunit: Mesau_02643; glycolate dehydrogenase FAD-binding subunit: Mesau_02644; glycolate dehydrogenase iron-sulfur subunit: Mesau_02645.
4) Hydrogen peroxide => Oxygen. 2 Hydrogen peroxide <=> Oxygen + 2 H2O (R00009, EC 1.11.1.6). Catalysed by catalase: Mesau_05486.
5) From the product of step 3: Glyoxylate + L-Glutamate => 2-Oxoglutarate + Glycine. Glycine + 2-Oxoglutarate <=> Glyoxylate + L-Glutamate (R00372, EC 2.6.1.44). Catalysed by alanine-glyoxylate transaminase / serine-glyoxylate transaminase / serine-pyruvate transaminase: Mesau_00945, Mesau_03585.
* Alternative to step 5: Glyoxylate => Glycine. L-Alanine + Glyoxylate <=> Pyruvate + Glycine (R00369, EC 2.6.1.44). Catalysed by alanine-glyoxylate transaminase / serine-glyoxylate transaminase / serine-pyruvate transaminase: Mesau_00945, Mesau_03585.
6) Glycine => L-Serine. 5,10-Methylenetetrahydrofolate + Glycine + H2O <=> Tetrahydrofolate + L-Serine (R00945, EC 2.1.2.1). Catalysed by glycine hydroxymethyltransferase: Mesau_00947, Mesau_04534, Mesau_05686.
7) L-Serine + Glyoxylate <=> Hydroxypyruvate + Glycine (R00588, EC 2.6.1.45). Catalysed by alanine-glyoxylate transaminase / serine-glyoxylate transaminase / serine-pyruvate transaminase: Mesau_00945, Mesau_03585.
8) Hydroxypyruvate => D-Glycerate. D-Glycerate + NAD+ <=> Hydroxypyruvate + NADH + H+ (R01388, EC 1.1.1.26, 1.1.1.81). Catalysed by glyoxylate reductase: Mesau_00006; glyoxylate/hydroxypyruvate reductase: Mesau_00073. Alternatively: D-Glycerate + NADP+ <=> Hydroxypyruvate + NADPH + H+ (R01392, EC 1.1.1.79, 1.1.1.81). Catalysed by glyoxylate/hydroxypyruvate reductase: Mesau_00073.
9) D-Glycerate => 3-Phospho-D-glycerate. Reaction R01514. No gene is listed for this step.
10) From the product of step 7: Glycine => Ammonia. Glycine + Tetrahydrofolate + NAD+ <=> 5,10-Methylenetetrahydrofolate + Ammonia + CO2 + NADH + H+ (R01221, EC 1.4.1.27). Catalysed by glycine cleavage system P protein (glycine dehydrogenase): Mesau_03834; dihydrolipoyl dehydrogenase: Mesau_04175, Mesau_01067, Mesau_00865; glycine cleavage system T protein (aminomethyltransferase): Mesau_01483, Mesau_00943, Mesau_05223, Mesau_03836, Mesau_00678, Mesau_05240; glycine cleavage system H protein: Mesau_03835.

## Ethylmalonyl pathway (module M00373, partly present)
1) Acetyl-CoA => Acetoacetyl-CoA. 2 Acetyl-CoA <=> CoA + Acetoacetyl-CoA (R00238, EC 2.3.1.9). Catalysed by acetyl-CoA C-acetyltransferase: Mesau_06045, Mesau_04978, Mesau_01367.
2) Acetoacetyl-CoA => (R)-3-Hydroxybutanoyl-CoA. (R)-3-Hydroxybutanoyl-CoA + NADP+ <=> Acetoacetyl-CoA + NADPH + H+ (R01977, EC 1.1.1.36). Catalysed by acetoacetyl-CoA reductase: Mesau_01366.
3) (R)-3-Hydroxybutanoyl-CoA => Crotonoyl-CoA. Reaction R03027. No gene is listed for this step.
4) Crotonoyl-CoA => (2S)-Ethylmalonyl-CoA. Reaction R09291. No gene is listed for this step.
5) (2S)-Ethylmalonyl-CoA <=> (2R)-Ethylmalonyl-CoA (R09979, EC 5.1.99.1). Catalysed by methylmalonyl-CoA/ethylmalonyl-CoA epimerase: Mesau_03573.
6) (2R)-Ethylmalonyl-CoA => (2S)-Methylsuccinyl-CoA. Reaction R09292. No gene is listed for this step.
7) (2S)-Methylsuccinyl-CoA => 2-Methylfumaryl-CoA. Reaction R09293. No gene is listed for this step.
8) 2-Methylfumaryl-CoA => L-erythro-3-Methylmalyl-CoA. Reaction R05076. No gene is listed for this step.
9) L-erythro-3-Methylmalyl-CoA => Propanoyl-CoA + Glyoxylate. Propanoyl-CoA + Glyoxylate <=> L-erythro-3-Methylmalyl-CoA (R00934, EC 4.1.3.24). Catalysed by malyl-CoA/(S)-citramalyl-CoA lyase: Mesau_03584.
10) Glyoxylate <=> L-Malyl-CoA. Reaction R00473 (Mesau_03584), as in step 5 of module M00012.
11) L-Malyl-CoA => (S)-Malate. Reaction R10612. No gene is listed for this step.
12) From the product of step 9: Propanoyl-CoA => (S)-Methylmalonyl-CoA. Reaction R01859 (Mesau_03845, Mesau_04205), as in step 1 of module M00741.
13) (S)-Methylmalonyl-CoA => (R)-Methylmalonyl-CoA. Reaction R02765 (Mesau_03573), as in step 2 of module M00741.
14) (R)-Methylmalonyl-CoA => Succinyl-CoA. Reaction R00833 (Mesau_04971, Mesau_04972), as in step 3 of module M00741.

## Further reactions
* L-threo-3-Methylaspartate => Mesaconate. L-threo-3-Methylaspartate <=> Mesaconate + Ammonia (R03696, EC 4.3.1.2). Catalysed by methylaspartate ammonia-lyase: Mesau_05741.
* Glyoxylate => 2-Hydroxy-3-oxopropanoate. 2 Glyoxylate <=> 2-Hydroxy-3-oxopropanoate + CO2 (R00013, EC 4.1.1.47). Catalysed by tartronate-semialdehyde synthase: Mesau_04276.
* Formate <=> CO2. Formate + NAD+ <=> H+ + CO2 + NADH (R00519, EC 1.17.1.9). Catalysed by formate dehydrogenase major subunit: Mesau_00137; formate dehydrogenase iron-sulfur subunit: Mesau_00136; formate dehydrogenase subunit delta: Mesau_00139; formate dehydrogenase subunit gamma: Mesau_00135.
* (S)-Malate => L-Malyl-CoA. ATP + (S)-Malate + CoA <=> ADP + Orthophosphate + L-Malyl-CoA (R01256, EC 6.2.1.9). Catalysed by malate-CoA ligase subunit alpha: Mesau_03582; malate-CoA ligase subunit beta: Mesau_03583.
* Glycolate <=> Glyoxylate. Glycolate + NADP+ <=> Glyoxylate + NADPH + H+ (R00465, EC 1.1.1.79). Catalysed by glyoxylate/hydroxypyruvate reductase: Mesau_00073.
* Glycolate => Glyoxylate. Glycolate + Acceptor <=> Glyoxylate + Reduced acceptor (R00476, EC 1.1.99.14). Catalysed by glycolate dehydrogenase FAD-linked subunit: Mesau_02643; glycolate dehydrogenase FAD-binding subunit: Mesau_02644; glycolate dehydrogenase iron-sulfur subunit: Mesau_02645.
* Glycolate <=> Glyoxylate. Glycolate + NAD+ <=> Glyoxylate + NADH + H+ (R00717, EC 1.1.1.26). Catalysed by glyoxylate reductase: Mesau_00006.
* L-Glutamate => L-Glutamine. ATP + L-Glutamate + Ammonia <=> ADP + Orthophosphate + L-Glutamine (R00253, EC 6.3.1.2). Catalysed by glutamine synthetase: Mesau_00329, Mesau_01145, Mesau_01901, Mesau_02438, Mesau_04208, Mesau_04209, Mesau_02621, Mesau_05295, Mesau_05234.
* Hydroxypyruvate <=> 2-Hydroxy-3-oxopropanoate (R01394, EC 5.3.1.22). Catalysed by hydroxypyruvate isomerase: Mesau_04275.
* D-Glycerate <=> 2-Hydroxy-3-oxopropanoate. D-Glycerate + NAD+ <=> 2-Hydroxy-3-oxopropanoate + NADH + H+ (R01745, EC 1.1.1.60). Catalysed by 2-hydroxy-3-oxopropionate reductase: Mesau_04274.
* D-Glycerate <=> 2-Hydroxy-3-oxopropanoate. D-Glycerate + NADP+ <=> 2-Hydroxy-3-oxopropanoate + NADPH + H+ (R01747, EC 1.1.1.60). Catalysed by 2-hydroxy-3-oxopropionate reductase: Mesau_04274.
* D-Glycerate => 2-Phospho-D-glycerate. D-Glycerate + ATP <=> 2-Phospho-D-glycerate + ADP (R08572, EC 2.7.1.165). Catalysed by glycerate 2-kinase: Mesau_00332.
* Acetate => Acetyl-CoA. ATP + Acetate + CoA <=> AMP + Diphosphate + Acetyl-CoA (R00235, EC 6.2.1.1). Catalysed by acetyl-CoA synthetase: Mesau_01209, Mesau_03092.
* 4-Hydroxy-2-oxoglutarate <=> Pyruvate + Glyoxylate (R00470, EC 4.1.3.42). Catalysed by 2-dehydro-3-deoxyphosphogluconate aldolase / (4S)-4-hydroxy-2-oxoglutarate aldolase: Mesau_01959.
* N-Formylderivatives => Formate. N-Formyl-L-glutamate + H2O <=> Formate + L-Glutamate (R00525, EC 3.5.1.68). Catalysed by N-formylglutamate deformylase: Mesau_04596.
* N-Formylderivatives => Formate. L-Formylkynurenine + H2O <=> Formate + L-Kynurenine (R01959, EC 3.5.1.9). Catalysed by arylformamidase: Mesau_05505, Mesau_04044.

## Compounds on the reference map, across all species
Oxygen; CO2; Ammonia; Pyruvate; Acetyl-CoA; L-Glutamate; 2-Oxoglutarate; Hydrogen peroxide; Acetate; Oxaloacetate; Glycine; Succinate; Glyoxylate; Formate; L-Glutamine; L-Serine; Succinyl-CoA; Propanoyl-CoA; Glycerone phosphate; Butanoyl-CoA; (S)-Malate; Citrate; Glycolate; Hydroxypyruvate; 3-Phospho-D-glycerate; Oxalate; D-Glycerate; Glycolaldehyde; Isocitrate; Oxalyl-CoA; Acetoacetyl-CoA; cis-Aconitate; meso-Tartaric acid; 2-Phospho-D-glycerate; (S)-Methylmalonyl-CoA; Formyl-CoA; Crotonoyl-CoA; Pentanoyl-CoA; (R,R)-Tartaric acid; Dihydroxyfumarate; 2-Phosphoglycolate; 4-Hydroxy-2-oxoglutarate; 2-Hydroxy-3-oxopropanoate; D-Ribulose 1,5-bisphosphate; (R)-Methylmalonyl-CoA; Ethylene glycol; Mesaconate; 3-Ethylmalate; 3-Oxalomalate; 3-Propylmalate; Formyl phosphate; 2-Hydroxy-3-oxoadipate; 2-Hydroxy-3-oxosuccinate; trans-2,3-Epoxysuccinate; (R)-3-Hydroxybutanoyl-CoA; L-threo-3-Methylaspartate; L-Malyl-CoA; L-erythro-3-Methylmalyl-CoA; 2-Methylfumaryl-CoA; N-Formylderivatives; (2S)-Ethylmalonyl-CoA; (2S)-Methylsuccinyl-CoA; (2R)-Ethylmalonyl-CoA; D-Ribulose 1-phosphate

## Modules complete in this genome
* Glyoxylate cycle (M00012)
* Propanoyl-CoA metabolism, propanoyl-CoA => succinyl-CoA (M00741)
* Glycine cleavage system (M00621)

## Related pathways
* Glycolysis / Gluconeogenesis; Citrate cycle (TCA cycle); Pentose phosphate pathway; Ascorbate and aldarate metabolism; Fatty acid degradation; Purine metabolism; Alanine, aspartate and glutamate metabolism; Glycine, serine and threonine metabolism; Pyruvate metabolism; Carbon fixation by Calvin cycle; Vitamin B6 metabolism; Nitrogen metabolism
